Pathway: Apoptosis - Pteronotus mesoamericanus (Parnell's mustached bat)
KEGG pathway ppam04210
Organism: Pteronotus mesoamericanus (Parnell's mustached bat) (Eukaryotes > Animals > Mammals > Chiroptera)
Derived from the reference map by orthology, which does not show that the pathway is active here.
Class: Cellular Processes > Cell growth and death

Apoptosis is a genetically programmed process for the elimination of damaged or redundant cells by activation of caspases (aspartate-specific cysteine proteases). The onset of apoptosis is controlled by numerous interrelating processes. The 'extrinsic' pathway involves stimulation of members of the tumor necrosis factor (TNF) receptor subfamily, such as TNFRI, CD95/Fas or TRAILR (death receptors), located at the cell surface, by their specific ligands, such as TNF-alpha, FasL or TRAIL, respectively. The 'intrinsic' pathway is activated mainly by non-receptor stimuli, such as DNA damage, ER stress, metabolic stress, UV radiation or growth-factor deprivation. The central event in the 'intrinsic' pathway is the mitochondrial outer membrane permeabilization (MOMP), which leads to the release of cytochrome c. These two pathways converge at the level of effector caspases, such as caspase-3 and caspase-7. The third major pathway is initiated by the constituents of cytotoxic granules (e.g. Perforin and Granzyme B) that are released by CTLs (cytotoxic T-cells) and NK (natural killer) cells. Granzyme B, similarly to the caspases, cleaves its substrates after aspartic acid residues, suggesting that this protease has the ability to activate members of the caspase family directly. It is the balance between the pro-apoptotic and anti-apoptotic signals that eventually determines whether cells will undergo apoptosis, survive or proliferate. TNF family of ligands activates anti-apoptotic or cell-survival signals as well as apoptotic signals. NGF and Interleukin-3 promotes the survival, proliferation and differentiation of neurons or hematopoietic cells, respectively. Withdrawal of these growth factors leads to cell death, as described above.

Interactions and regulation (reference wiring, genes placed by orthology)
  Key: -> activation, -| inhibition, => induced expression, =| repressed expression, --- binding, -+- dissociation, ..> indirect effect, -/- lost interaction, ... state change.
  TNFSF10 -> 129068452 [TNFRSF10A_B]/129074927 [TNFRSF10A_B]
  129068452 [TNFRSF10A_B]/129074927 [TNFRSF10A_B] -> FADD
  FADD -> CASP8; CASP10
  CASP10 -> BID
  CASP8 -> CASP6; CASP3; CASP7; BID
  CASP6 -| LMNA/LMNB2/LMNB1; ACTB/ACTG1
  CASP7 -| PARP1 group (PARP1, PARP2, PARP4, PARP3); ACTB/ACTG1
  CASP3 -| SPTAN1; PARP1 group; DFFA; ACTB/ACTG1
  FASLG -> FAS
  FAS -> FADD; DAXX
  DAXX -> MAP3K5
  MAP3K5 -> MAPK9/MAPK8/MAPK10 (phosphorylation)
  MAPK9/MAPK8/MAPK10 -| BCL2L1; BCL2 (phosphorylation)
  MAPK9/MAPK8/MAPK10 -> BID
  MAPK9/MAPK8/MAPK10 -> BAD; JUN; FOS (phosphorylation)
  BAD -| BCL2
  BCL2 -| BAX; BAK1
  BCL2L1 -| BAX; BAK1
  FOS => TP53; FAS; FASLG; BCL2L11; HRK
  JUN => TP53; FAS; FASLG; BCL2L11; HRK
  CFLAR -| CASP8; CASP10
  the complex of TRAF2 + ERN1 -> MAP3K5
  EIF2AK3 phosphorylates EIF2S1
  EIF2S1 -> ATF4
  ATF4 => DDIT3
  DDIT3 -| BCL2L1; BCL2 (indirect effect)
  Calcium cation -> CAPN1/CAPN2
  CAPN1/CAPN2 -> 129086067 [CASP12]
  129086067 [CASP12] -> CASP3; CASP7
  NOL3 =| CASP8
  129074073 [GZMB]/129074074 [GZMB] -| TUBA8 group (TUBA8, TUBA1C, TUBAL3, 129073196 [TUBA], 129080325 [TUBA], 129080327 [TUBA], 129080851 [TUBA], 129084870 [TUBA], 129084873 [TUBA], 129086316 [TUBA], 129086325 [TUBA]); MCL1; LMNA/LMNB2/LMNB1; PARP1 group; DFFA
  129074073 [GZMB]/129074074 [GZMB] -> CASP3; CASP7; CASP8; BID
  TNF -> TNFRSF1A
  TNFRSF1A -> the complex of FADD + TRADD; the complex of TRAF2 + RIPK1 + TRADD
  the complex of FADD + TRADD -> CASP8; CASP10
  TRAF2 -> DAB2IP/129084054 [DAB2IP]; MAP3K14
  DAB2IP/129084054 [DAB2IP] -> MAP3K5
  MAP3K14 -> CHUK/IKBKB/IKBKG (phosphorylation)
  CHUK/IKBKB/IKBKG phosphorylates NFKBIA
  NFKBIA -+- NFKB1/RELA
  NFKB1/RELA => PTPN13; CFLAR; BIRC3 group (BIRC3, BIRC2, XIAP, BIRC5); GADD45A/GADD45B/GADD45G; TRAF1/TRAF2; BCL2L1; BCL2A1
  the complex of CASP2 + PIDD1 -> BID
  CTSB group (CTSB, CTSC, CTSD, CTSF, CTSH, CTSK, CTSL, CTSO, CTSS, CTSW, CTSZ, 129076831 [CTSK], 129076820 [CTSL], 129082206 [CTSL], 129082301 [CTSL], 129082379 [CTSL]) -| BCL2L1; BCL2; BIRC3 group
  CTSB group -> BID
  BIRC3 group -| CASP9; CASP3; CASP7
  CASP9 -| PARP1 group
  CASP9 -> CASP6; CASP3; CASP7
  MCL1 -| BCL2L11
  BCL2L11 -| BCL2L1; BCL2
  BCL2L11 -> BAX
  DIABLO -| BIRC3 group
  SEPTIN4 -| BIRC3 group
  HTRA2 -| BIRC3 group
  ATM -> TP53 (phosphorylation)
  TP53 => BAK1; BAX; PIDD1; BID; APAF1; FAS; 129068452 [TNFRSF10A_B]/129074927 [TNFRSF10A_B]; BBC3; PMAIP1
  PMAIP1 -| BCL2; BCL2L1
  BBC3 -| BCL2; BCL2L1
  129062822 [CYC] group (129062822 [CYC], 129082218 [CYC], 129083450 [CYC], 129084433 [CYC]) -> CASP9
  129062822 [CYC] group --- APAF1
  APAF1 -> CASP9
  NGF -> NTRK1
  NTRK1 -> PIK3CD group (PIK3CD, PIK3CA, PIK3CB, PIK3R3, PIK3R1, PIK3R2); HRAS/KRAS/NRAS (indirect effect)
  HRAS/KRAS/NRAS -> RAF1
  RAF1 -> MAP2K1/MAP2K2 (phosphorylation)
  MAP2K1/MAP2K2 -> MAPK3/MAPK1 (phosphorylation)
  MAPK3/MAPK1 => BCL2 (indirect effect)
  PIK3CD group -> Phosphatidylinositol-3,4,5-trisphosphate
  Phosphatidylinositol-3,4,5-trisphosphate -> PDPK1
  PDPK1 -> AKT1/AKT3/AKT2 (phosphorylation)
  AKT1/AKT3/AKT2 -| BAD (phosphorylation)
  AKT1/AKT3/AKT2 -> CHUK/IKBKB/IKBKG (phosphorylation)
  129066330 [IL3] -> IL3RA/CSF2RB
  IL3RA/CSF2RB -> HRAS/KRAS/NRAS
  IL3RA/CSF2RB -> PIK3CD group (indirect effect)

Genes
  NTRK1 (129062360): high affinity nerve growth factor receptor isoform X1 [K03176; EC 2.7.10.1]
  LMNA (129062398): lamin isoform X1 [K12641]
  129062822: cytochrome c [K08738]
  CASP2 (129063024): caspase-2 isoform X1 [K02186; EC 3.4.22.55]
  NRAS (129063946): GTPase NRas [K07828]
  NGF (129063964): beta-nerve growth factor [K02582]
  PARP2 (129064112): poly [ADP-ribose] polymerase 2 [K28005; EC 2.4.2.30]
  MAP2K1 (129064157): dual specificity mitogen-activated protein kinase kinase 1 [K04368; EC 2.7.12.2]
  IKBKB (129064790): inhibitor of nuclear factor kappa-B kinase subunit beta isoform X1 [K07209; EC 2.7.11.10]
  CASP3 (129064891): caspase-3 isoform X1 [K02187; EC 3.4.22.56]
  MAPK9 (129065007): mitogen-activated protein kinase 9 isoform X1 [K04440; EC 2.7.11.24]
  FOS (129065732): protein c-Fos [K04379]
  EIF2S1 (129065952): eukaryotic translation initiation factor 2 subunit 1 [K03237]
  AKT1 (129066231): RAC-alpha serine/threonine-protein kinase [K04456; EC 2.7.11.1]
  129066330: interleukin-3-like [K04736]
  TNF (129066972): tumor necrosis factor [K03156]
  BAK1 (129066993): bcl-2 homologous antagonist/killer [K14021]
  DAXX (129067363): death domain-associated protein 6 [K02308]
  ITPR3 (129067386): inositol 1,4,5-trisphosphate receptor type 3 [K04960]
  MAP3K5 (129067800): mitogen-activated protein kinase kinase kinase 5 [K04426; EC 2.7.11.25]
  129068452: tumor necrosis factor receptor superfamily member 10A/B [K04722]
  CTSD (129068493): cathepsin D [K01379; EC 3.4.23.5]
  FADD (129068522): FAS-associated death domain protein [K02373]
  CTSF (129068551): cathepsin F [K01373; EC 3.4.22.41]
  CTSW (129068566): cathepsin W [K08569; EC 3.4.22.-]
  RELA (129068571): transcription factor p65 [K04735]
  CAPN1 (129068584): calpain-1 catalytic subunit [K01367; EC 3.4.22.52]
  BAD (129068612): bcl2-associated agonist of cell death [K02158]
  ACTB (129069129): actin, cytoplasmic 1 [K05692]
  PIK3R3 (129069407): phosphatidylinositol 3-kinase regulatory subunit gamma isoform X1 [K02649]
  MAPK8 (129069687): mitogen-activated protein kinase 8 isoform X1 [K04440; EC 2.7.11.24]
  FAS (129069755): tumor necrosis factor receptor superfamily member 6 [K04390]
  PRF1 (129069774): perforin-1 [K07818]
  GADD45A (129069921): growth arrest and DNA damage-inducible protein GADD45 alpha [K04402]
  ERN1 (129070208): serine/threonine-protein kinase/endoribonuclease IRE1 isoform X1 [K08852; EC 2.7.11.1, 3.1.26.-]
  CTSZ (129070594): cathepsin Z [K08568; EC 3.4.18.1]
  JUN (129070771): transcription factor Jun [K04448]
  BCL2L1 (129070790): bcl-2-like protein 1 isoform X1 [K04570]
  CSF2RB (129071324): cytokine receptor common subunit beta [K04738]
  APAF1 (129071395): apoptotic protease-activating factor 1 [K02084]
  TNFRSF1A (129071418): tumor necrosis factor receptor superfamily member 1A [K03158]
  MCL1 (129072028): induced myeloid leukemia cell differentiation protein Mcl-1 [K02539]
  BCL2L11 (129072137): bcl-2-like protein 11 isoform X1 [K16341]
  TP53 (129072290): cellular tumor antigen p53 [K04451]
  CTSB (129072553): cathepsin B [K01363; EC 3.4.22.1]
  CTSO (129072574): cathepsin O [K01374; EC 3.4.22.42]
  CTSC (129072821): dipeptidyl peptidase 1 isoform X1 [K01275; EC 3.4.14.1]
  CAPN2 (129072993): calpain-2 catalytic subunit [K03853; EC 3.4.22.53]
  PARP1 (129073010): poly [ADP-ribose] polymerase 1 [K24070; EC 2.4.2.30]
  AKT3 (129073033): RAC-gamma serine/threonine-protein kinase [K04456; EC 2.7.11.1]
  HRAS (129073113): GTPase HRas isoform X1 [K02833]
  PIDD1 (129073140): LOW QUALITY PROTEIN: p53-induced death domain-containing protein 1 [K10130]
  129073196: LOW QUALITY PROTEIN: tubulin alpha chain-like [K07374]
  XIAP (129073352): E3 ubiquitin-protein ligase XIAP [K04725; EC 2.3.2.27]
  AIFM1 (129073366): apoptosis-inducing factor 1, mitochondrial isoform X1 [K04727; EC 1.-.-.-]
  PARP4 (129073796): protein mono-ADP-ribosyltransferase PARP4 isoform X1 [K10798; EC 2.4.2.-]
  129074073: LOW QUALITY PROTEIN: granzyme H-like [K01353; EC 3.4.21.79]
  129074074: granzyme B-like [K01353; EC 3.4.21.79]
  IKBKG (129074378): NF-kappa-B essential modulator [K07210]
  PIK3R1 (129074590): phosphatidylinositol 3-kinase regulatory subunit alpha isoform X1 [K02649]
  129074927: tumor necrosis factor receptor superfamily member 10A/B [K04722]
  PIK3R2 (129074969): phosphatidylinositol 3-kinase regulatory subunit beta [K02649]
  NOL3 (129075091): nucleolar protein 3 [K28177]
  TRADD (129075095): tumor necrosis factor receptor type 1-associated DEATH domain protein [K03171]
  CASP9 (129075586): caspase-9 [K04399; EC 3.4.22.62]
  DFFA (129075664): DNA fragmentation factor subunit alpha [K02310]
  PIK3CD (129075675): phosphatidylinositol 4,5-bisphosphate 3-kinase catalytic subunit delta isoform isoform X1 [K00922; EC 2.7.1.153]
  DDIT3 (129075812): DNA damage-inducible transcript 3 protein [K04452]
  TNFSF10 (129076417): tumor necrosis factor ligand superfamily member 10 [K04721]
  PIK3CA (129076577): phosphatidylinositol 4,5-bisphosphate 3-kinase catalytic subunit alpha isoform [K00922; EC 2.7.1.153]
  AKT2 (129076641): RAC-beta serine/threonine-protein kinase [K04456; EC 2.7.11.1]
  129076820: LOW QUALITY PROTEIN: procathepsin L-like [K01365; EC 3.4.22.15]
  CTSS (129076822): cathepsin S [K01368; EC 3.4.22.27]
  CTSK (129076823): cathepsin K [K01371; EC 3.4.22.38]
  129076831: LOW QUALITY PROTEIN: cathepsin K-like [K01371; EC 3.4.22.38]
  CHUK (129077110): inhibitor of nuclear factor kappa-B kinase subunit alpha isoform X1 [K04467; EC 2.7.11.10]
  CASP7 (129077317): caspase-7 [K04397; EC 3.4.22.60]
  ATF4 (129077836): cyclic AMP-dependent transcription factor ATF-4 [K04374]
  MAPK3 (129078069): mitogen-activated protein kinase 3 [K04371; EC 2.7.11.24]
  MAP2K2 (129078155): dual specificity mitogen-activated protein kinase kinase 2 [K04369; EC 2.7.12.2]
  CTSL (129078478): LOW QUALITY PROTEIN: procathepsin L [K01365; EC 3.4.22.15]
  DFFB (129078582): DNA fragmentation factor subunit beta [K02311; EC 3.-.-.-]
  BCL2 (129078764): apoptosis regulator Bcl-2 isoform X1 [K02161]
  PMAIP1 (129078902): phorbol-12-myristate-13-acetate-induced protein 1 isoform X1 [K10131]
  ENDOG (129079224): endonuclease G, mitochondrial [K01173]
  SPTAN1 (129079226): spectrin alpha chain, non-erythrocytic 1 isoform X1 [K06114]
  DAB2IP (129079303): disabled homolog 2-interacting protein isoform X1 [K19901]
  TRAF2 (129079528): TNF receptor-associated factor 2 [K03173; EC 2.3.2.27]
  TRAF1 (129079617): TNF receptor-associated factor 1 [K03172]
  IL3RA (129079762): interleukin-3 receptor subunit alpha [K04737]
  SEPTIN4 (129080181): septin-4 isoform X1 [K16943]
  129080325: tubulin alpha-1D chain [K07374]
  129080327: LOW QUALITY PROTEIN: tubulin alpha-4A chain-like [K07374]
  CASP10 (129080427): caspase-10 [K04400; EC 3.4.22.63]
  CFLAR (129080428): CASP8 and FADD-like apoptosis regulator isoform X1 [K04724]
  CASP8 (129080711): caspase-8 [K04398; EC 3.4.22.61]
  129080851: tubulin alpha-1A chain-like [K07374]
  TUBA8 (129080992): tubulin alpha-8 chain [K07374]
  GADD45B (129081112): growth arrest and DNA damage-inducible protein GADD45 beta [K04402]
  BID (129081160): BH3-interacting domain death agonist [K04726]
  LMNB2 (129081375): LOW QUALITY PROTEIN: lamin-B2 [K07611]
  FASLG (129081899): tumor necrosis factor ligand superfamily member 6 [K04389]
  NFKBIA (129082066): NF-kappa-B inhibitor alpha [K04734]
  129082206: LOW QUALITY PROTEIN: procathepsin L-like [K01365; EC 3.4.22.15]
  129082218: cytochrome c [K08738]
  GADD45G (129082291): growth arrest and DNA damage-inducible protein GADD45 gamma [K04402]
  129082301: procathepsin L-like isoform X1 [K01365; EC 3.4.22.15]
  129082379: procathepsin L [K01365; EC 3.4.22.15]
  BBC3 (129082775): bcl-2-binding component 3 [K10132]
  BAX (129082924): apoptosis regulator BAX [K02159]
  CTSH (129083088): pro-cathepsin H [K01366; EC 3.4.22.16]
  BCL2A1 (129083099): bcl-2-related protein A1 [K02162]
  129083450: cytochrome c [K08738]
  LMNB1 (129083475): lamin-B1 [K07611]
  PDPK1 (129083615): 3-phosphoinositide-dependent protein kinase 1 isoform X1 [K06276; EC 2.7.11.1]
  129084054: disabled homolog 2-interacting protein [K19901]
  129084433: cytochrome c [K08738]
  TUBA1C (129084868): tubulin alpha-1C chain [K07374]
  129084870: tubulin alpha-1A chain [K07374]
  129084873: tubulin alpha-1B chain [K07374]
  TUBAL3 (129084896): tubulin alpha chain-like 3 [K07374]
  ITPR2 (129084965): inositol 1,4,5-trisphosphate receptor type 2 [K04959]
  KRAS (129084969): GTPase KRas isoform X1 [K07827]
  NFKB1 (129085322): nuclear factor NF-kappa-B p105 subunit isoform X1 [K02580]
  PTPN13 (129085375): tyrosine-protein phosphatase non-receptor type 13 [K02374]
  MAPK10 (129085376): mitogen-activated protein kinase 10 isoform X1 [K04440; EC 2.7.11.24]
  CASP6 (129085416): caspase-6 [K04396; EC 3.4.22.59]
  RIPK1 (129085546): receptor-interacting serine/threonine-protein kinase 1 [K02861; EC 2.7.11.1]
  EIF2AK3 (129085559): LOW QUALITY PROTEIN: eukaryotic translation initiation factor 2-alpha kinase 3 [K08860; EC 2.7.11.1]
  BIRC3 (129085864): baculoviral IAP repeat-containing protein 3 [K16060]
  BIRC2 (129085986): baculoviral IAP repeat-containing protein 2 [K16060]
  ATM (129086012): serine-protein kinase ATM [K04728; EC 2.7.11.1]
  129086067: LOW QUALITY PROTEIN: inactive caspase-12-like [K04741; EC 3.4.22.-]
  MAPK1 (129086248): mitogen-activated protein kinase 1 [K04371; EC 2.7.11.24]
  129086316: LOW QUALITY PROTEIN: tubulin alpha-3 chain-like [K07374]
  129086325: tubulin alpha-3 chain [K07374]
  MAP3K14 (129086451): mitogen-activated protein kinase kinase kinase 14 [K04466; EC 2.7.11.25]
  ACTG1 (129086550): actin, cytoplasmic 2 [K05692]
  BIRC5 (129086565): baculoviral IAP repeat-containing protein 5 [K08731]
  HTRA2 (129086785): serine protease HTRA2, mitochondrial [K08669; EC 3.4.21.108]
  DIABLO (129087253): diablo IAP-binding mitochondrial protein isoform X1 [K10522]
  HRK (129087312): activator of apoptosis harakiri [K02512]
  ITPR1 (129087685): inositol 1,4,5-trisphosphate receptor type 1 isoform X1 [K04958]
  PARP3 (129087724): protein mono-ADP-ribosyltransferase PARP3 [K10798; EC 2.4.2.-]
  PIK3CB (129088291): phosphatidylinositol 4,5-bisphosphate 3-kinase catalytic subunit beta isoform [K00922; EC 2.7.1.153]
  RAF1 (129088423): RAF proto-oncogene serine/threonine-protein kinase isoform X1 [K04366; EC 2.7.11.1]

Compounds on the reference map, across all species
Hydrogen peroxide; Calcium cation; Sphingosine; Phosphatidylinositol-3,4,5-trisphosphate

Related pathways
  MAPK signaling pathway; Calcium signaling pathway; NF-kappa B signaling pathway; p53 signaling pathway; Protein processing in endoplasmic reticulum; PI3K-Akt signaling pathway; Natural killer cell mediated cytotoxicity; TNF signaling pathway
